Oxidative phosphorylation in Oceanipulchritudo coccoides

Class: Energy metabolism. Proteins placed by automatic annotation (unreviewed entries).

Member: cytochrome-c oxidase (EC 7.1.1.9). Genes: ctaD (G0Q06_12790, A0A6B2M6A9)
  4 Fe(II)-[cytochrome c] + O2 + 8 H(+)(in) = 4 Fe(III)-[cytochrome c] + 2 H2O + 4 H(+)(out) [RHEA:11436]
